Pathway: Xylene degradation - Pseudonocardia autotrophica
KEGG pathway paut00622
Organism: Pseudonocardia autotrophica (Prokaryotes > Bacteria > Actinomycetota > Pseudonocardia)
Genes are placed on KEGG's reference pathway by orthology. The organism may not use every step.
Class: Metabolism > Xenobiotics biodegradation and metabolism

[Reactions]
* 2-Hydroxy-2,4-pentadienoate => 4-Hydroxy-2-oxopentanoate. 2-Hydroxy-2,4-pentadienoate + H2O <=> 4-Hydroxy-2-oxopentanoate (R02601, EC 4.2.1.80). Catalysed by 2-keto-4-pentenoate hydratase: Pdca_38550.
* 4-Hydroxy-2-oxopentanoate => Pyruvate + Acetaldehyde. Acetaldehyde + Pyruvate <=> 4-Hydroxy-2-oxopentanoate (R00750, EC 4.1.3.39). Catalysed by 4-hydroxy 2-oxovalerate aldolase: mhpE (Pdca_38540).
* Acetaldehyde <=> Acetyl-CoA. Acetaldehyde + CoA + NAD+ <=> Acetyl-CoA + NADH + H+ (R00228, EC 1.2.1.10). Catalysed by acetaldehyde dehydrogenase: mhpF (Pdca_38530).
* 2-Hydroxy-5-methyl-cis,cis-muconic semialdehyde => 2-Hydroxy-cis-hex-2,4-dienoate. 2-Hydroxy-5-methyl-cis,cis-muconic semialdehyde + H2O <=> Formate + 2-Hydroxy-cis-hex-2,4-dienoate (R05865, EC 3.7.1.9). Catalysed by 2-hydroxymuconate-semialdehyde hydrolase: Pdca_36310.
